MapMan bin: Cell cycle organisation > mitosis and meiosis > chromosome segregation > centromere assembly and maintenance > chromosome passenger complex (CPC) > component BORR
Species: Ananas comosus
Database: MapMan bin assignment (PLAZA 5.0)
Identifier: 13.3.2.2.1.3
Parent bin: Cell cycle organisation > mitosis and meiosis > chromosome segregation > centromere assembly and maintenance > chromosome passenger complex (CPC)

Genes assigned to this bin (1):
- Aco011555
